Cell cycle organisation > DNA replication > initiation > MCM8-9 auxiliary complex
Carica papaya, MapMan bin assignment (PLAZA 5.0)

Identifier: 13.2.2.2
Parent bin: Cell cycle organisation > DNA replication > initiation
Child terms with annotated genes: Cell cycle organisation > DNA replication > initiation > MCM8-9 auxiliary complex > component MCM8 (1)

Cell cycle organisation > DNA replication > initiation > MCM8-9 auxiliary complex > component MCM8 (1):
Cpa.g.sc114.44
